Methylglyoxal Metabolism in Nocardia asteroides NBRC 15531
Subsystem of EMBL GEMs Nocardia asteroides NBRC 15531, a genome-scale metabolic model of Nocardia asteroides NBRC 15531. It holds 6 reactions and 8 genes.
The model file names no subsystems; reactions are grouped by the subsystem or pathway that their identifiers have in BiGG, VMH, KEGG or MetaCyc, so a group may be only a fragment of its pathway.

1. Lacaldehyde reductase (R-propane-1,2-diol forming), EC 1.1.1.77
   H+ + D-Lactaldehyde + NADH <=> (R)-Propane-1,2-diol + NAD+  (cytosol)
   Genes: EL493_RS16400

2. Methylglyoxal synthase, EC 4.2.3.3
   Dihydroxyacetone phosphate => Methylglyoxal + Phosphate  (cytosol)
   Genes: EL493_RS11530 (can also be spontaneous)

3. Aldose reductase (methylglyoxal), EC 1.1.1.-
   H+ + Methylglyoxal + NADPH => Acetol + NADP+  (cytosol)
   Genes: WP_019044956.1 or EL493_RS00215

4. L-Lactaldehyde:NADP+ 1-oxidoreductase, EC 1.2.1.49
   H+ + Methylglyoxal + NADPH => L-Lactaldehyde + NADP+  (cytosol)
   Genes: EL493_RS21425

5. Lactoylglutathione lyase, EC 4.4.1.5
   Reduced glutathione + Methylglyoxal => (R)-S-Lactoylglutathione  (cytosol)
   Genes: gloA2

6. Hydroxyacylglutathione hydrolase, EC 3.1.2.6
   H2O + (R)-S-Lactoylglutathione => Reduced glutathione + H+ + D-Lactate  (cytosol)
   Genes: EL493_RS18725 or EL493_RS13580

Genes: WP_019044956.1, EL493_RS00215, EL493_RS18725, EL493_RS13580, EL493_RS21425, EL493_RS16400, gloA2, EL493_RS11530